Organism: Mus musculus (translated from human by orthology)
Evidence: text mining, prediction, high-throughput screens or automatic expansion of pathway diagrams; not curated as such by hand

Text-mined or predicted regulation:
Transcription factors without a cited paper, each regulates transcription of [this gene product]: Cebpa, Ctcf, E2f1, Egr1, Ets1, Fos, Foxa1, Gata3, Hnf4a, Sox2, Stat1, Tal1, Tfap2c [PAZAR, DoRothEA confidence D]; Irf2 [ARACNe-GTEx, ReMap, DoRothEA confidence C]; Snapc4 [ReMap, DoRothEA confidence D]

Target: Klhl8
Identifier: P59280
Protein name: Kelch-like protein 8